One subsystem of EMBL GEMs Acetobacterium bakii DSM 8239, a genome-scale metabolic model of Acetobacterium bakii DSM 8239: 3 reactions.
The model file names no subsystems; reactions are grouped by the subsystem or pathway that their identifiers have in BiGG, VMH, KEGG or MetaCyc, so a group may be only a fragment of its pathway.

reaction | equation | compartment | EC | gene rule | PMID
Galactose 1 phosphate uridylyltransferase | Alpha-D-Galactose 1-phosphate + H+ + UTP <-> Diphosphate + UDPgalactose | cytosol | 2.7.7.64 | - | -
Beta-glucuronidase (tryptophanyl) | H2O + Tryptophanyl-beta-D-glucuronide -> D-Glucuronate + H+ + L-Tryptophan | cytosol | - | - | -
Glucuronosyltransferase (tryptophanyl) | L-Tryptophan + UDP-D-glucuronate <-> UDP + Tryptophanyl-beta-D-glucuronide | cytosol | - | - | -

Subsystem: Galactose metabolism